A pathway in Pan troglodytes.

How the pathway is wired (the order is not curated; it follows the arrows of the diagram):
1. Ribose-5-P is converted to PRPP (catalysed by PRPS1, PRPPs)
2. PRPP is converted to SAICARP (dashed line)
3. SAICARP is converted to SAICA-riboside
4. SAICARP is converted to AICARP + Hypoxanthine + 2'-deoxyinosine + Xanthine (catalysed by ADSL; Rhea 23921)
5. AICARP is converted to AICA-riboside
6. AICARP is converted to FAICARP (catalysed by ATIC; Rhea 22193)
7. FAICARP is converted to IMP (catalysed by ATIC; Rhea 18447)
8. IMP is converted to S-AMP (catalysed by ADSS2; Rhea 15754)
9. IMP is converted to XMP (catalysed by IMPDH1; Rhea 11709)
10. IMP is converted to Inosine (Rhea 27719)
11. S-AMP is converted to Succinyladenosine
12. S-AMP is converted to AMP (catalysed by ADSL; Rhea 16854)
13. AMP is converted to ADP (Rhea 11462)
14. AMP is converted to IMP (catalysed by AMPD1; Rhea 14778)
15. AMP is converted to Adenosine (Rhea 29376)
16. ADP is converted to ATP (Rhea 30657)
17. ADP is converted to dADP (catalysed by RR; Rhea 28036)
18. dADP is converted to dATP (Rhea 27675)
19. dADP is converted to dAMP (Rhea 23102)
20. dAMP is converted to 2'-Deoxyadenosine (Rhea 29372)
21. 2'-Deoxyadenosine leads to 2'-Deoxyadenosine
22. 2'-Deoxyadenosine is converted to Adenine (catalysed by PNP; Rhea 27743)
23. 2'-Deoxyadenosine is converted to 2'-deoxyinosine (catalysed by ADA; Rhea 28191)
24. Adenine is converted to AMP (catalysed by APRT; Rhea 16611)
25. Adenine is converted to 2,8-Dihydroxyadenine (catalysed by XDH; dashed line)
26. 2'-deoxyinosine is converted to Hypoxanthine (catalysed by PNP; Rhea 27751)
27. Hypoxanthine is converted to IMP (catalysed by HPRT1; Rhea 17975)
28. Hypoxanthine is converted to Xanthine (catalysed by XDH; Rhea 24671)
29. Xanthine is converted to Urate (catalysed by XDH; Rhea 16670)
30. Urate leads to Urate
31. Adenosine leads to Adenosine
32. Adenosine is converted to Inosine (catalysed by ADA; dashed line; Rhea 24409)
33. Adenosine is converted to Adenine (catalysed by PNP; Rhea 18670)
34. Inosine leads to Inosine
35. Inosine is converted to Hypoxanthine (catalysed by PNP; Rhea 16658)
36. XMP is converted to GMP (Rhea 18302)
37. XMP is converted to Xanthosine (Rhea 28531)
38. GMP is converted to GDP (Rhea 20781)
39. GMP is converted to Guanosine (Rhea 27715)
40. GDP is converted to GTP (Rhea 29865)
41. GDP is converted to dGDP (catalysed by RR; Rhea 28032)
42. dGDP is converted to dGTP (Rhea 27691)
43. dGDP is converted to dGMP (Rhea 12699)
44. dGMP is converted to 2-Deoxyguanosine (Rhea 19203)
45. 2-Deoxyguanosine is converted to dGMP (catalysed by DGUOK; Rhea 19202)
46. 2-Deoxyguanosine is converted to Guanine (catalysed by PNP; Rhea 27739)
47. Guanine is converted to GMP (catalysed by HPRT1; Rhea 25426)
48. Guanine is converted to Xanthine (Rhea 14666)
49. Guanosine leads to Guanosine
50. Guanosine is converted to Guanine (catalysed by PNP; Rhea 13234)
51. Xanthosine is converted to Xanthine (catalysed by PNP; Rhea 27639)
52. ITP is converted to IMP (catalysed by ITPA; Rhea 29400)

Members (13): APRT, ATIC, ADA, ADSL, PRPS1, ADSS2, IMPDH1, HPRT1, DGUOK, AMPD1, PNP, ITPA, XDH

Compounds: PRPP (CHEBI:17111), ATP (CHEBI:30616), XMP (CHEBI:57464), SAICARP (CHEBI:58443), AICA-riboside (CHEBI:28498), AMP (CHEBI:456215), Xanthosine (CHEBI:18107), 2'-Deoxyadenosine (CHEBI:17256), Inosine (CHEBI:17596), GDP (CHEBI:58189), Ribose-5-P (CHEBI:52742), SAICA-riboside (CHEBI:18319), dGDP (CHEBI:58595), Succinyladenosine (CHEBI:71169), dATP (CHEBI:61404), AICARP (CHEBI:58475), 2,8-Dihydroxyadenine (Wikidata Q4596812), dADP (CHEBI:57667), Adenosine (CHEBI:16335), dAMP (CHEBI:58245), ITP (CHEBI:61402), Hypoxanthine (CHEBI:17368), Guanosine (CHEBI:16750), S-AMP (CHEBI:57567), Xanthine (CHEBI:17712), ADP (CHEBI:456216), GTP (CHEBI:37565), dGTP (CHEBI:16497), Urate (CHEBI:17775), Adenine (CHEBI:16708), Guanine (CHEBI:16235), dGMP (CHEBI:57673), FAICARP (CHEBI:58467), 2-Deoxyguanosine (CHEBI:17172), GMP (CHEBI:58115), 2'-deoxyinosine (CHEBI:28997), IMP (CHEBI:58053)

This is the pathway: Purine metabolism
Pan troglodytes pathway, WikiPathways WP4792
This pathway was inferred from Homo sapiens pathway WP4792.gpml (WP4792_r137905) with a 88.0% conversion rate.
Classified as: purine metabolic pathway

Overview of purine metabolism.  Metabolic markers are highlighted in red, with graphical arrows indicating if a marker is present in higher or lower concentrations compared to normal (healthy) levels.

This pathway was inspired by Chapter 13, edition 5 of the book of Blau (in press). The full version including disorders, based on ed. 4, can be found here.

Proteins on this pathway have targeted assays available via the CPTAC Assay Portal.

Linked pathways: More detail: Purine metabolism and related disorders
Diagram labels: 8 steps involved
Notes on components:
- ADA: aka Adenosine deaminase
- ITP: is a nucleoside triphosphate(4−)
- ADSS2: Adenylosuccinate synthetase isozyme 2
- S-AMP: succinyladenosine monophosphate
- RR: ribonucleotide reductase
References:
- Su, H et al. (2014) Chapter 5 Combined Immune Deficiencies https://doi.org/10.1016/B978-0-12-405546-9.00005-4. DOI 10.1016/B978-0-12-405546-9.00005-4
- Blau, N. et al. (2014) Physician's Guide to the Diagnosis, Treatment, and Follow-Up of Inherited Metabolic Diseases, Chapter 11 and 41 ISBN 978-3-642-40337-8. ISBN 9783642403378